Ubiquinone biosynthesis in Anseranas semipalmata

Class: Cofactor biosynthesis. Proteins placed by automatic annotation (unreviewed entries).

Member: 4-hydroxybenzoate polyprenyltransferase (EC 2.5.1.39). Genes: Ubiad1 (ANSSEM_R09118, A0A7K9V0U0)
  all-trans-decaprenyl diphosphate + 4-hydroxybenzoate = 4-hydroxy-3-(all-trans-decaprenyl)benzoate + diphosphate [RHEA:44564]
  menadiol + (2E,6E,10E)-geranylgeranyl diphosphate = menaquinol-4 + diphosphate [RHEA:74083]
Other members. Genes: Coq8a (ANSSEM_R11765, A0A7K9V5M6)
